Glutathione biosynthesis in Pseudohongiella acticola

Class: Sulfur metabolism. Proteins placed by automatic annotation (unreviewed entries).

Sub-pathway: glutathione from L-cysteine and L-glutamate
Step 1 of 2: glutamate--cysteine ligase (EC 6.3.2.2). Genes: gshA (PHACT_07040, A0A1E8CNG1)
  L-cysteine + L-glutamate + ATP = gamma-L-glutamyl-L-cysteine + ADP + phosphate + H(+) [RHEA:13285]
Step 2 of 2: glutathione synthase (EC 6.3.2.3). Genes: gshB (PHACT_07180, A0A1E8CKK5)
  gamma-L-glutamyl-L-cysteine + glycine + ATP = glutathione + ADP + phosphate + H(+) [RHEA:13557]
